# Valine, leucine and isoleucine biosynthesis - Drosophila pseudoobscura
KEGG pathway dpo00290
Organism: Drosophila pseudoobscura (Eukaryotes > Animals > Insects > Diptera)
Projected from a reference pathway through KEGG orthologs, so not all of it need apply to this organism.
Class: Metabolism > Amino acid metabolism

[Reactions]
3-Methyl-2-oxobutanoic acid => L-Valine. L-Valine + 2-Oxoglutarate <=> 3-Methyl-2-oxobutanoic acid + L-Glutamate (R01214, EC 2.6.1.42). Catalysed by branched-chain amino acid aminotransferase: Bcat (4815942).
(S)-3-Methyl-2-oxopentanoic acid => L-Isoleucine. L-Isoleucine + 2-Oxoglutarate <=> (S)-3-Methyl-2-oxopentanoic acid + L-Glutamate (R02199, EC 2.6.1.42). Catalysed by branched-chain amino acid aminotransferase: Bcat.
L-Threonine => 2-Oxobutanoate. L-Threonine <=> 2-Oxobutanoate + Ammonia (R00996, EC 4.3.1.19). Catalysed by threonine dehydratase: Srr (4800603).
L-Leucine <=> 4-Methyl-2-oxopentanoate. L-Leucine + 2-Oxoglutarate <=> 4-Methyl-2-oxopentanoate + L-Glutamate (R01090, EC 2.6.1.42). Catalysed by branched-chain amino acid aminotransferase: Bcat.
